Organism: Anhinga rufa. Proteins placed by automatic annotation (unreviewed entries).

Sub-pathway: L-homocysteine from S-adenosyl-L-homocysteine
Step 1 of 1: adenosylhomocysteinase (EC 3.13.2.1). Genes: Ahcyl1 (ANHRUF_R06520, A0A7L3GD03), Ahcyl2 (ANHRUF_R03393, A0A7L3GH68), Ahcya (ANHRUF_R08741, A0A7L3GQ15)
  S-adenosyl-L-homocysteine + H2O = L-homocysteine + adenosine [RHEA:21708]

Pathway: L-homocysteine biosynthesis (amino-acid biosynthesis) in Anhinga rufa.
